Organism: Mageeibacillus indolicus UPII9-5, genome GCF_000025225.2 (Clostridia); 4 of 7 orthologous groups of one pathway present.

- NrdD, Anaerobic ribonucleoside-triphosphate reductase (COG1328; EC 1.1.98.6): HMPREF0868_RS05655 (WP_012993756.1, 736 aa), HMPREF0868_RS07690 (WP_012994179.1, 844 aa)
  a ribonucleoside 5'-triphosphate + formate + H(+) = a 2'-deoxyribonucleoside 5'-triphosphate + CO2 + H2O
- Dut, dUTP pyrophosphatase (dUTPase) (COG0756; EC 3.6.1.23): HMPREF0868_RS01995 (WP_012993046.1, 165 aa)
  dUTP + H2O = dUMP + diphosphate + H(+)
- ThyA, Thymidylate synthase (COG0207; EC 2.1.1.45): HMPREF0868_RS04385 (WP_012993495.1, 276 aa)
  dUMP + (6R)-5,10-methylene-5,6,7,8-tetrahydrofolate = 7,8-dihydrofolate + dTMP
- Tmk, Thymidylate kinase (COG0125; EC 2.7.4.9): HMPREF0868_RS03370 (WP_012993295.1, 212 aa)
  dTMP + ATP = dTDP + ADP
Not found in this genome: Dcd (COG0717), Dut2 (COG4508), ThyX (COG1351)

Pathway or system: Thymidylate biosynthesis.
